Protoheme biosynthesis in Neotoma lepida

Class: Porphyrin-containing compound metabolism. Proteins placed by automatic annotation (unreviewed entries).

Sub-pathway: protoheme from protoporphyrin-IX
Step 1 of 1: protoporphyrin ferrochelatase (EC 4.98.1.1). Genes: A6R68_16636 (A0A1A6HGY8)
  heme b + 2 H(+) = protoporphyrin IX + Fe(2+) [RHEA:22584]
